Pathway: Carbon fixation pathways in prokaryotes - Brucella pseudintermedia
KEGG pathway bpsn00720
Organism: Brucella pseudintermedia (Prokaryotes > Bacteria > Alphaproteobacteria > Brucella)
The steps and any description are KEGG's general ones. This genome's genes are matched to them by orthology.
Class: Metabolism > Energy metabolism

Carbon fixation is an important pathway for autotrophs living in various environments. Plants and cyanobacteria fix CO2 as organic compounds using solar energy mainly by the reductive pentose phosphate cycle (also called Calvin cycle, Calvin-Benson cycle, or Calvin-Benson-Bassham cycle). There are, at least, five additional carbon fixation pathways known to exist in autotrophic bacteria and archaea, which differ in reducing compounds, energy source, and oxygen sensitivity of enzymes. (i) The reductive citric acid cycle (Arnon-Buchanan cycle) is found in microaerophiles and anaerobes, such as green sulfur bacteria. In one complete turn of this cycle, four molecules of CO2 are fixed by the enzymes that are sensitive to oxygen, resulting in the production of one molecule of oxaloacetate, which is itself an intermediate of the cycle. (ii) The reductive acetyl-CoA pathway (Wood-Ljungdahl pathway) is found in strictly anaerobic bacteria and archaea (Proteobacteria, Planctomycetes, Spirochaetes, and Euryarchaeota), some of which are methane-forming. A bifunctional enzyme, carbon monoxide dehydrogenase/acetyl-CoA synthase, catalyzes the reactions from CO2 to CO and from CO2 to a methyl group, and then to generate acetyl-CoA. (iii) The 3-hydroxypropionate bicycle is found in some green non-sulphur bacteria of the family Chloroflexaceae. In one complete turn of this bicycle, three molecules of bicarbonate are converted into one molecule of pyruvate. In addition, this bicycle provides the secondary benefit of useful intermediates for biosynthesis: acetyl-CoA, glyoxylate, and succinyl-CoA. (iv) The hydroxypropionate-hydroxybutyrate cycle is found in aerobic Crenarchaeota, Acidianus, Metallosphaera, and Sulfolobales. Some of the intermediates and the carboxylation reactions are the same as in the 3-hydroxypropionate bicycle. One complete turn of this cycle generates two molecules of acetyl-CoA, one of which is reutilized in the the cycle and the other is removed for cell material biosynthesis. (v) The dicarboxylate-hydroxybutyrate cycle was named after its intermediates: succinate (a kind of dicarboxylate) and hydroxybutyrate. This cycle has been found only in Ignicoccus hospitals, a strictly anaerobic hyperthermophilic archaea. Recent genome study suggests that this cycle may exist in Desulfurococcales (to which Ignicoccus belongs) and Thermoproteales (a taxon close to the origin of archaea). The first half of the cycle, from acetyl-CoA to succinate-CoA, corresponds to the reductive citric acid cycle and the latter half of the cycle, from succinate-CoA to two molecules of acetyl-CoA, corresponds to the hydroxypropionate-hydroxybutyrate cycle.

Reductive citrate cycle (Arnon-Buchanan cycle) (module M00173, partly present):
(1) Acetyl-CoA => Pyruvate. Reaction R01196 or R10866. No gene is listed for this step.
(2) Pyruvate => Phosphoenolpyruvate. ATP + Pyruvate + Orthophosphate <=> AMP + Phosphoenolpyruvate + Diphosphate (R00206, EC 2.7.9.1). Catalysed by pyruvate, orthophosphate dikinase: ppdK (NIK97_00030).
(3) Phosphoenolpyruvate => Oxaloacetate. Reaction R00345. No gene is listed for this step.
  Alternative to steps 2-3: Pyruvate => Oxaloacetate. ATP + Pyruvate + HCO3- <=> ADP + Orthophosphate + Oxaloacetate (R00344, EC 6.4.1.1). Catalysed by pyruvate carboxylase: pyc (NIK97_07475).
(4) Oxaloacetate => (S)-Malate. (S)-Malate + NAD+ <=> Oxaloacetate + NADH + H+ (R00342, EC 1.1.1.37). Catalysed by malate dehydrogenase: mdh (NIK97_08445).
(5) (S)-Malate <=> Fumarate. (S)-Malate <=> Fumarate + H2O (R01082, EC 4.2.1.2). Catalysed by fumarate hydratase, class I: NIK97_02500; fumarate hydratase, class II: fumC (NIK97_14885).
(6) Fumarate <=> Succinate. Quinone + Succinate <=> Hydroquinone + Fumarate (R02164, EC 1.3.5.1). Catalysed by succinate dehydrogenase flavoprotein subunit: sdhA (NIK97_08325); succinate dehydrogenase iron-sulfur subunit: NIK97_08320; succinate dehydrogenase cytochrome b subunit: sdhC (NIK97_08335); succinate dehydrogenase membrane anchor subunit: sdhD (NIK97_08330).
(7) Succinate => Succinyl-CoA. ATP + Succinate + CoA <=> ADP + Orthophosphate + Succinyl-CoA (R00405, EC 6.2.1.5). Catalysed by succinyl-CoA synthetase alpha subunit: sucD (NIK97_08435); succinyl-CoA synthetase beta subunit: sucC (NIK97_08440).
(8) Succinyl-CoA => 2-Oxoglutarate. Reaction R01197. No gene is listed for this step.
(9) 2-Oxoglutarate => Isocitrate. Isocitrate + NADP+ <=> 2-Oxoglutarate + CO2 + NADPH + H+ (R00267, EC 1.1.1.42). Catalysed by isocitrate dehydrogenase: NIK97_03730.
(10) Isocitrate => cis-Aconitate. Isocitrate <=> cis-Aconitate + H2O (R01900, EC 4.2.1.3). Catalysed by aconitate hydratase A / 2-methylisocitrate dehydratase: acnA (NIK97_09860).
(11) cis-Aconitate => Citrate. Citrate <=> cis-Aconitate + H2O (R01325, EC 4.2.1.3). Catalysed by aconitate hydratase A / 2-methylisocitrate dehydratase: acnA.
(12) Citrate => (3S)-Citryl-CoA. Reaction R01322. No gene is listed for this step.
(13) (3S)-Citryl-CoA => Oxaloacetate + Acetyl-CoA. Reaction R00354. No gene is listed for this step.

Further reactions:
  Acetyl-CoA => Malonyl-CoA. ATP + Acetyl-CoA + HCO3- <=> ADP + Orthophosphate + Malonyl-CoA (R00742, EC 6.4.1.2). Catalysed by acetyl-CoA carboxylase, biotin carboxylase subunit: accC (NIK97_02245); acetyl-CoA carboxylase carboxyl transferase subunit alpha: NIK97_08570; acetyl-CoA carboxylase carboxyl transferase subunit beta: accD (NIK97_08890); acetyl-CoA carboxylase biotin carboxyl carrier protein: accB (NIK97_02250).
  (S)-Methylmalonyl-CoA => (R)-Methylmalonyl-CoA. (R)-Methylmalonyl-CoA <=> (S)-Methylmalonyl-CoA (R02765, EC 5.1.99.1). Catalysed by methylmalonyl-CoA/ethylmalonyl-CoA epimerase: mce (NIK97_01820).
  (R)-Methylmalonyl-CoA <=> Succinyl-CoA (R00833, EC 5.4.99.2). Catalysed by methylmalonyl-CoA mutase: scpA (NIK97_03685).
  Acetoacetyl-CoA => Acetyl-CoA. 2 Acetyl-CoA <=> CoA + Acetoacetyl-CoA (R00238, EC 2.3.1.9). Catalysed by acetyl-CoA C-acetyltransferase: NIK97_07415, NIK97_14575, NIK97_19200.
  10-Formyltetrahydrofolate => 5,10-Methenyltetrahydrofolate. 5,10-Methenyltetrahydrofolate + H2O <=> 10-Formyltetrahydrofolate + H+ (R01655, EC 3.5.4.9). Catalysed by methylenetetrahydrofolate dehydrogenase (NADP+) / methenyltetrahydrofolate cyclohydrolase: folD (NIK97_19280).
  5,10-Methenyltetrahydrofolate => 5,10-Methylenetetrahydrofolate. 5,10-Methylenetetrahydrofolate + NADP+ <=> 5,10-Methenyltetrahydrofolate + NADPH (R01220, EC 1.5.1.5). Catalysed by methylenetetrahydrofolate dehydrogenase (NADP+) / methenyltetrahydrofolate cyclohydrolase: folD.
  5,10-Methylenetetrahydrofolate => 5-Methyltetrahydrofolate. 5-Methyltetrahydrofolate + NAD+ <=> 5,10-Methylenetetrahydrofolate + NADH + H+ (R07168, EC 1.5.1.54). Catalysed by methylenetetrahydrofolate reductase (NADH): metF (NIK97_04980).
  Acetyl phosphate <=> Acetate. ATP + Acetate <=> ADP + Acetyl phosphate (R00315, EC 2.7.2.1). Catalysed by acetate kinase: NIK97_18695.
  Acetate => Acetyl-CoA. ATP + Acetate + CoA <=> AMP + Diphosphate + Acetyl-CoA (R00235, EC 6.2.1.1). Catalysed by acetyl-CoA synthetase: acs (NIK97_07605), NIK97_14565.
